Organism: Monascus purpureus. Proteins placed by automatic annotation (unreviewed entries).

Other members. Genes: MPDQ_001481 (A0A507R2S2), BIO2 (MPDQ_001480, A0A507R3W2)

Pathway: biotin biosynthesis (cofactor biosynthesis) in Monascus purpureus.
